Biotin metabolism - Qipengyuania spongiae
KEGG pathway qsp00780
Organism: Qipengyuania spongiae (Prokaryotes > Bacteria > Alphaproteobacteria > Qipengyuania)
Derived from the reference map by orthology, which does not show that the pathway is active here.
Class: Metabolism > Metabolism of cofactors and vitamins

[Biotin biosynthesis, pimeloyl-ACP/CoA => biotin (module M00123, complete in this genome)]
1) Pimeloyl-[acyl-carrier protein] => 8-Amino-7-oxononanoate. Pimeloyl-[acyl-carrier protein] + L-Alanine <=> 8-Amino-7-oxononanoate + Acyl-carrier protein + CO2 (R10124, EC 2.3.1.47). Catalysed by 8-amino-7-oxononanoate synthase: L1F33_12590.
2) New starting compound: Pimeloyl-CoA => 8-Amino-7-oxononanoate. Pimeloyl-CoA + L-Alanine <=> 8-Amino-7-oxononanoate + CoA + CO2 (R03210, EC 2.3.1.47). Catalysed by 8-amino-7-oxononanoate synthase: L1F33_12590.
3) 8-Amino-7-oxononanoate => 7,8-Diaminononanoate. S-Adenosyl-L-methionine + 8-Amino-7-oxononanoate <=> S-Adenosyl-4-methylthio-2-oxobutanoate + 7,8-Diaminononanoate (R03231, EC 2.6.1.62). Catalysed by adenosylmethionine---8-amino-7-oxononanoate aminotransferase: L1F33_06820.
4) 7,8-Diaminononanoate => Dethiobiotin. ATP + 7,8-Diaminononanoate + CO2 <=> ADP + Orthophosphate + Dethiobiotin (R03182, EC 6.3.3.3). Catalysed by dethiobiotin synthetase: bioD (L1F33_06825).
5) Dethiobiotin => Biotin. Dethiobiotin + Sulfur donor + 2 S-Adenosyl-L-methionine + 2 e- + 2 H+ <=> Biotin + 2 L-Methionine + 2 5'-Deoxyadenosine (R01078, EC 2.8.1.6). Catalysed by biotin synthase: bioB (L1F33_13070).

[Pimeloyl-ACP biosynthesis, BioC-BioH pathway, malonyl-ACP => pimeloyl-ACP (module M00572, partly present)]
1) Malonyl-[acyl-carrier protein] => Malonyl-[acp] methyl ester. Reaction R09543. No gene is listed for this step.
2) Malonyl-[acp] methyl ester => 3-Ketoglutaryl-[acp] methyl ester. Malonyl-[acp] methyl ester + Malonyl-[acyl-carrier protein] <=> 3-Ketoglutaryl-[acp] methyl ester + CO2 + Acyl-carrier protein (R10115, EC 2.3.1.179). Catalysed by 3-oxoacyl-[acyl-carrier-protein] synthase II: fabF (L1F33_10025).
3) 3-Ketoglutaryl-[acp] methyl ester => 3-Hydroxyglutaryl-[acp] methyl ester. 3-Ketoglutaryl-[acp] methyl ester + NADPH + H+ <=> 3-Hydroxyglutaryl-[acp] methyl ester + NADP+ (R10116, EC 1.1.1.100). Catalysed by 3-oxoacyl-[acyl-carrier protein] reductase: fabG (L1F33_10615), L1F33_10695.
4) 3-Hydroxyglutaryl-[acp] methyl ester => Enoylglutaryl-[acp] methyl ester. 3-Hydroxyglutaryl-[acp] methyl ester <=> Enoylglutaryl-[acp] methyl ester + H2O (R10117, EC 4.2.1.59). Catalysed by 3-hydroxyacyl-[acyl-carrier-protein] dehydratase: fabZ (L1F33_09870).
5) Enoylglutaryl-[acp] methyl ester => Glutaryl-[acp] methyl ester. Enoylglutaryl-[acp] methyl ester + NADPH + H+ <=> Glutaryl-[acp] methyl ester + NADP+ (R10118, EC 1.3.1.10). Catalysed by enoyl-[acyl-carrier protein] reductase I: fabI (L1F33_03555).
6) Glutaryl-[acp] methyl ester => 3-Ketopimeloyl-[acp] methyl ester. Glutaryl-[acp] methyl ester + Malonyl-[acyl-carrier protein] <=> 3-Ketopimeloyl-[acp] methyl ester + CO2 + Acyl-carrier protein (R10119, EC 2.3.1.179). Catalysed by 3-oxoacyl-[acyl-carrier-protein] synthase II: fabF.
7) 3-Ketopimeloyl-[acp] methyl ester => 3-Hydroxypimeloyl-[acp] methyl ester. 3-Ketopimeloyl-[acp] methyl ester + NADPH + H+ <=> 3-Hydroxypimeloyl-[acp] methyl ester + NADP+ (R10120, EC 1.1.1.100). Catalysed by 3-oxoacyl-[acyl-carrier protein] reductase: fabG, L1F33_10695.
8) 3-Hydroxypimeloyl-[acp] methyl ester => Enoylpimeloyl-[acp] methyl ester. 3-Hydroxypimeloyl-[acp] methyl ester <=> Enoylpimeloyl-[acp] methyl ester + H2O (R10121, EC 4.2.1.59). Catalysed by 3-hydroxyacyl-[acyl-carrier-protein] dehydratase: fabZ.
9) Enoylpimeloyl-[acp] methyl ester => Pimeloyl-[acyl-carrier protein] methyl ester. Enoylpimeloyl-[acp] methyl ester + NADPH + H+ <=> Pimeloyl-[acyl-carrier protein] methyl ester + NADP+ (R10122, EC 1.3.1.10). Catalysed by enoyl-[acyl-carrier protein] reductase I: fabI.
10) Pimeloyl-[acyl-carrier protein] methyl ester => Pimeloyl-[acyl-carrier protein]. Reaction R09725. No gene is listed for this step.

[Further reactions]
  8-Amino-7-(carboxyamino)nonanoate => Dethiobiotin. 8-Amino-7-(carboxyamino)nonanoate + ATP <=> Dethiobiotin + ADP + Orthophosphate (R12934, EC 6.3.3.3). Catalysed by dethiobiotin synthetase: bioD.
  Biotin => Biotinyl-5'-AMP. ATP + Biotin <=> Diphosphate + Biotinyl-5'-AMP (R01074, EC 6.3.4.15). Catalysed by BirA family transcriptional regulator, biotin operon repressor / biotin---[acetyl-CoA-carboxylase] ligase: L1F33_11970.
  Biotinyl-5'-AMP => Holo-[carboxylase]. Biotinyl-5'-AMP + Apo-[carboxylase] <=> AMP + Holo-[carboxylase] (R05145, EC 6.3.4.15). Catalysed by BirA family transcriptional regulator, biotin operon repressor / biotin---[acetyl-CoA-carboxylase] ligase: L1F33_11970.

[Other genes on the map]
  L1F33_04055: aminotransferase class I/II-fold pyridoxal phosphate-dependent enzyme [K00654; EC 2.3.1.50]

[Modules complete in this genome]
  Biotin biosynthesis, pimeloyl-ACP/CoA => biotin (M00123)
